MapMan bin: Protein modification > phosphorylation > TKL protein kinase superfamily > LRR-X protein kinase families
Species: Miscanthus sinensis
Database: MapMan bin assignment (PLAZA 5.0)
Identifier: 18.4.1.10
Parent bin: Protein modification > phosphorylation > TKL protein kinase superfamily
Child terms with annotated genes: Protein modification > phosphorylation > TKL protein kinase superfamily > LRR-X protein kinase families > protein kinase (LRR-Xa) (6); Protein modification > phosphorylation > TKL protein kinase superfamily > LRR-X protein kinase families > protein kinase (LRR-Xb) (29); Protein modification > phosphorylation > TKL protein kinase superfamily > LRR-X protein kinase families > protein kinase (LRR-Xc) (4)

Protein modification > phosphorylation > TKL protein kinase superfamily > LRR-X protein kinase families > protein kinase (LRR-Xa) (6):
- Misin17G143100
- Misin10G065400
- Misin17G032200
- Misin09G075000
- Misin16G141300
- Misin11G120800

Protein modification > phosphorylation > TKL protein kinase superfamily > LRR-X protein kinase families > protein kinase (LRR-Xb) (29):
- Misin07G043300
- Misin07G075800
- Misin12G270800
- Misin08G049400
- Misin06G391000
- Misin08G041100
- Misin19G249400
- MisinT396900
- Misin03G302100
- Misin07G042700
- Misin08G010500
- Misin07G413600
- Misin03G131500
- Misin08G049300
- Misin11G246000
- Misin07G012900
- Misin18G243000
- MisinT156000
- Misin04G146200
- Misin13G078900
- Misin08G041000
- MisinT351200
- Misin06G382400
- Misin11G253400
- Misin05G255400
- Misin08G041600
- Misin05G371300
- Misin01G257400
- Misin04G009400

Protein modification > phosphorylation > TKL protein kinase superfamily > LRR-X protein kinase families > protein kinase (LRR-Xc) (4):
- Misin03G085900
- Misin04G082800
- Misin14G056300
- Misin15G058500
